AGORA2 Bifidobacterium dentium Bd1: Peptide metabolism
Organism: Bifidobacterium dentium Bd1
18 reactions and 2 genes.

reaction | equation | compartment | EC | gene rule | PMID
Hydrolysis of L-alanyl-L-aspartate | L-alanyl-L-aspartate + Water <=> L-alanine + L-aspartate | cytosol | 3.4.11.23 | BDP_RS03090 or BDP_RS08440 | -
Hydrolysis of L-alanyl-L-glutamine | L-alanyl-L-glutamine + Water <=> L-alanine + L-glutamine | cytosol | 3.4.11.23 | BDP_RS03090 or BDP_RS08440 | -
Hydrolysis of L-alanyl-L-glutamate | L-alanyl-L-glutamate + Water <=> L-alanine + L-glutamate | cytosol | 3.4.11.23 | BDP_RS03090 or BDP_RS08440 | -
Hydrolysis of L-alanylglycine | L-alanylglycine + Water <=> L-alanine + Glycine | cytosol | 3.4.11.23 | BDP_RS03090 or BDP_RS08440 | -
Hydrolysis of L-alanyl-L-histidine | L-alanyl-L-histidine + Water <=> L-alanine + L-histidine | cytosol | 3.4.11.23 | BDP_RS03090 or BDP_RS08440 | -
Hydrolysis of L-alanyl-L-leucine | L-alanyl-L-leucine + Water <=> L-alanine + L-leucine | cytosol | 3.4.11.23 | BDP_RS03090 or BDP_RS08440 | -
Hydrolysis of L-alanyl-L-threonine | L-alanyl-L-threonine + Water <=> L-alanine + L-threonine | cytosol | 3.4.11.23 | BDP_RS03090 or BDP_RS08440 | -
Hydrolysis of L-methionyl-L-alanine | Water + L-methionyl-L-alanine <=> L-alanine + L-methionine | cytosol | 3.4.11.23 | BDP_RS03090 or BDP_RS08440 | -
Hydrolysis of Glycyl-L-methionine | Glycyl-L-methionine + Water <=> Glycine + L-methionine | cytosol | 3.4.11.23 | BDP_RS03090 or BDP_RS08440 | -
Hydrolysis of Glycyl-L-asparagine | Glycyl-L-asparagine + Water <=> L-asparagine + Glycine | cytosol | 3.4.11.23 | BDP_RS03090 or BDP_RS08440 | -
Hydrolysis of Glycyl-L-aspartate | Glycyl-L-aspartate + Water <=> L-aspartate + Glycine | cytosol | 3.4.11.23 | BDP_RS03090 or BDP_RS08440 | -
Hydrolysis of Glycyl-L-glutamine | Glycyl-L-glutamine + Water <=> L-glutamine + Glycine | cytosol | 3.4.11.23 | BDP_RS03090 or BDP_RS08440 | -
Hydrolysis of Glycyl-L-glutamate | Glycyl-L-glutamate + Water <=> L-glutamate + Glycine | cytosol | 3.4.11.23 | BDP_RS03090 or BDP_RS08440 | -
Hydrolysis of Glycylleucine | Glycylleucine + Water <=> Glycine + L-leucine | cytosol | 3.4.11.2 | BDP_RS03090 or BDP_RS08440 | -
Hydrolysis of Glycylphenylalanine | Glycylphenylalanine + Water <=> Glycine + L-phenylalanine | cytosol | 3.4.11.2 | BDP_RS03090 or BDP_RS08440 | -
Hydrolysis of Prolylglycine | Glycylproline + Water <=> Glycine + L-proline | cytosol | 3.4.13.18 | BDP_RS03090 or BDP_RS08440 | -
Hydrolysis of Glycyl-L-tyrosine | Glycyl-L-tyrosine + Water <=> Glycine + L-tyrosine | cytosol | 3.4.11.23 | BDP_RS03090 or BDP_RS08440 | -
Gly-Cys aminopeptidase | Gly-Cys + Water => L-cysteine + Glycine | cytosol | - | BDP_RS03090 or BDP_RS08440 | -